Peptidoglycan biosynthesis in Streptomyces caeruleatus

Class: Cell wall biogenesis. Proteins placed by automatic annotation (unreviewed entries).

Member: D-alanine--D-alanine ligase (EC 6.3.2.4). Genes: ddl (AQJ67_34025, A0A101TPT7)
  2 D-alanine + ATP = D-alanyl-D-alanine + ADP + phosphate + H(+) [RHEA:11224]
Member: UDP-N-acetylmuramate dehydrogenase (EC 1.3.1.98). Genes: murB (AQJ67_25885, A0A101TVL0)
  UDP-N-acetyl-alpha-D-muramate + NADP(+) = UDP-N-acetyl-3-O-(1-carboxyvinyl)-alpha-D-glucosamine + NADPH + H(+) [RHEA:12248]
Member: UDP-N-acetylmuramoyl-L-alanine--D-glutamate ligase (EC 6.3.2.9). Genes: murD (AQJ67_13880, A0A101U3X8)
  UDP-N-acetyl-alpha-D-muramoyl-L-alanine + D-glutamate + ATP = UDP-N-acetyl-alpha-D-muramoyl-L-alanyl-D-glutamate + ADP + phosphate + H(+) [RHEA:16429]
Member: UDP-N-acetylglucosamine 1-carboxyvinyltransferase (EC 2.5.1.7). Genes: murA (AQJ67_23240, A0A124I906)
  phosphoenolpyruvate + UDP-N-acetyl-alpha-D-glucosamine = UDP-N-acetyl-3-O-(1-carboxyvinyl)-alpha-D-glucosamine + phosphate [RHEA:18681]
Member: UDP-N-acetylmuramate--L-alanine ligase (EC 6.3.2.8). Genes: murC (AQJ67_17175, A0A117RQC4)
  UDP-N-acetyl-alpha-D-muramate + L-alanine + ATP = UDP-N-acetyl-alpha-D-muramoyl-L-alanine + ADP + phosphate + H(+) [RHEA:23372]
Member: UDP-N-acetylmuramoyl-L-alanyl-D-glutamate--2,6-diaminopimelate ligase (EC 6.3.2.13). Genes: murE (AQJ67_13865, A0A117RQL2)
  UDP-N-acetyl-alpha-D-muramoyl-L-alanyl-D-glutamate + meso-2,6-diaminopimelate + ATP = UDP-N-acetyl-alpha-D-muramoyl-L-alanyl-gamma-D-glutamyl-meso-2,6-diaminopimelate + ADP + phosphate + H(+) [RHEA:23676]
Member: UDP-N-acetylmuramoyl-tripeptide--D-alanyl-D-alanine ligase (EC 6.3.2.10). Genes: murF (AQJ67_13870, A0A101U4F5)
  D-alanyl-D-alanine + UDP-N-acetyl-alpha-D-muramoyl-L-alanyl-gamma-D-glutamyl-meso-2,6-diaminopimelate + ATP = UDP-N-acetyl-alpha-D-muramoyl-L-alanyl-gamma-D-glutamyl-meso-2,6-diaminopimeloyl-D-alanyl-D-alanine + ADP + phosphate + H(+) [RHEA:28374]
Member: phospho-N-acetylmuramoyl-pentapeptide-transferase (EC 2.7.8.13). Genes: mraY (AQJ67_13875, A0A101U4G5)
  UDP-N-acetyl-alpha-D-muramoyl-L-alanyl-gamma-D-glutamyl-meso-2,6-diaminopimeloyl-D-alanyl-D-alanine + di-trans,octa-cis-undecaprenyl phosphate = di-trans,octa-cis-undecaprenyl diphospho-N-acetyl-alpha-D-muramoyl-L-alanyl-D-glutamyl-meso-2,6-diaminopimeloyl-D-alanyl-D-alanine + UMP [RHEA:28386]
Member: undecaprenyldiphospho-muramoylpentapeptide beta-N-acetylglucosaminyltransferase (EC 2.4.1.227). Genes: murG (AQJ67_13890, A0A101U471)
  di-trans,octa-cis-undecaprenyl diphospho-N-acetyl-alpha-D-muramoyl-L-alanyl-D-glutamyl-meso-2,6-diaminopimeloyl-D-alanyl-D-alanine + UDP-N-acetyl-alpha-D-glucosamine = di-trans,octa-cis-undecaprenyl diphospho-[N-acetyl-alpha-D-glucosaminyl-(1->4)]-N-acetyl-alpha-D-muramoyl-L-alanyl-D-glutamyl-meso-2,6-diaminopimeloyl-D-alanyl-D-alanine + UDP + H(+) [RHEA:31227]
Member: lipid II isoglutaminyl synthase (glutamine-hydrolyzing) (EC 6.3.5.13); glutaminase (EC 3.5.1.2). Genes: gatD (AQJ67_32000, A0A101TQX2)
  beta-D-GlcNAc-(1->4)-Mur2Ac(oyl-L-Ala-gamma-D-Glu-L-Lys-D-Ala-D-Ala)-di-trans,octa-cis-undecaprenyl diphosphate + L-glutamine + ATP + H2O = beta-D-GlcNAc-(1->4)-Mur2Ac(oyl-L-Ala-D-isoglutaminyl-L-Lys-D-Ala-D-Ala)-di-trans,octa-cis-undecaprenyl diphosphate + L-glutamate + ADP + phosphate + H(+) [RHEA:57928]
  L-glutamine + H2O = L-glutamate + NH4(+) [RHEA:15889]
Member: lipid II isoglutaminyl synthase (glutamine-hydrolyzing) (EC 6.3.5.13). Genes: murT (AQJ67_31995, A0A101TQX0)
  beta-D-GlcNAc-(1->4)-Mur2Ac(oyl-L-Ala-gamma-D-Glu-L-Lys-D-Ala-D-Ala)-di-trans,octa-cis-undecaprenyl diphosphate + L-glutamine + ATP + H2O = beta-D-GlcNAc-(1->4)-Mur2Ac(oyl-L-Ala-D-isoglutaminyl-L-Lys-D-Ala-D-Ala)-di-trans,octa-cis-undecaprenyl diphosphate + L-glutamate + ADP + phosphate + H(+) [RHEA:57928]
  beta-D-GlcNAc-(1->4)-Mur2Ac(oyl-L-Ala-gamma-D-O-P-Glu-L-Lys-D-Ala-D-Ala)-di-trans,octa-cis-undecaprenyl diphosphate + NH4(+) = beta-D-GlcNAc-(1->4)-Mur2Ac(oyl-L-Ala-D-isoglutaminyl-L-Lys-D-Ala-D-Ala)-di-trans,octa-cis-undecaprenyl diphosphate + phosphate + H(+) [RHEA:57932]
  beta-D-GlcNAc-(1->4)-Mur2Ac(oyl-L-Ala-gamma-D-Glu-L-Lys-D-Ala-D-Ala)-di-trans,octa-cis-undecaprenyl diphosphate + ATP = beta-D-GlcNAc-(1->4)-Mur2Ac(oyl-L-Ala-gamma-D-O-P-Glu-L-Lys-D-Ala-D-Ala)-di-trans,octa-cis-undecaprenyl diphosphate + ADP [RHEA:59488]
Other members. Genes: AQJ67_37120 (A0A101TKG2), AQJ67_27495 (A0A101TU62), AQJ67_26350 (A0A101TUX5), AQJ67_09140 (A0A101U6G1), AQJ67_29065 (A0A117RLW9), AQJ67_20775 (A0A117RQ08), AQJ67_13525 (A0A117RQJ8), AQJ67_09145 (A0A117RRA1), AQJ67_29470 (A0A124I7X7), AQJ67_27150 (A0A124I865)
